formaldehyde oxidation II (glutathione-dependent)

Organism: Oryza meridionalis
Source: OmeridionalisCyc enzyme list, placed on PMN pathways by enzyme name (computationally predicted pathway/genome database)

Steps:
1. formaldehyde + glutathione => S-(hydroxymethyl)glutathione (EC 4.4.1.22; RXN-2961; spontaneous)
2. S-(hydroxymethyl)glutathione + NAD(P)+ => S-formylglutathione + NAD(P)H + H+ (EC 1.1.1.284; RXN-2962)
   enzyme: S-(hydroxymethyl)glutathione dehydrogenase, encoded by OMERI02G34970
3. S-formylglutathione + H2O => H+ + formate + glutathione (EC 3.1.2.12; S-FORMYLGLUTATHIONE-HYDROLASE-RXN)
   enzyme: S-formylglutathione hydrolase, encoded by OMERI01G40350

Genes (2): OMERI02G34970, OMERI01G40350

Identifier: PWY-1801
Synonyms: formaldehyde oxidation II (GSH-dependent)
Pathway class: Formaldehyde Oxidation
Evidence in the reference record: experimental

Summary (from the reference record of this pathway):
This pathway is required for the detoxification of formaldehyde and occurs in both bacteria and eukaryotes. Two enzymes involved in this pathway have been characterized in Arabidopsis thaliana: S-formylglutathione hydrolase [PMID 11888210] and glutathione-dependent formaldehyde dehydrogenase [PMID 8944774, 17087482].
